Protein biosynthesis > organelle machinery > plastidial ribosome > large ribosomal subunit proteome > component psRPL15
Secale cereale, MapMan bin assignment (PLAZA 5.0)

Identifier: 17.7.2.1.13
Parent bin: Protein biosynthesis > organelle machinery > plastidial ribosome > large ribosomal subunit proteome

Genes assigned to this bin (1):
- GWHGASIY038198
